XMP biosynthesis via salvage pathway in Sulfitobacter sediminilitoris

Class: Purine metabolism. Proteins placed by automatic annotation (unreviewed entries).

Sub-pathway: XMP from xanthine
Step 1 of 1: xanthine phosphoribosyltransferase (EC 2.4.2.22); hypoxanthine phosphoribosyltransferase (EC 2.4.2.8). Genes: gpt (GV827_00780, A0A6P0C6R3)
  XMP + diphosphate = xanthine + 5-phospho-alpha-D-ribose 1-diphosphate [RHEA:10800]
  IMP + diphosphate = hypoxanthine + 5-phospho-alpha-D-ribose 1-diphosphate [RHEA:17973]
  GMP + diphosphate = guanine + 5-phospho-alpha-D-ribose 1-diphosphate [RHEA:25424]
